Organism: Homo sapiens

Components:
- UROD (Uroporphyrinogen decarboxylase, UniProt P06132)
- RAB38 (Ras-related protein Rab-38, UniProt P57729)
- RAB32 (Ras-related protein Rab-32, UniProt Q13637)

hu.MAP: huMAP3_10948.1
Evidence: machine learning method evidence used in automatic assertion (ECO:0008004)

Complex: Predicted complex RAB32-RAB38-UROD
Complex Portal accession: CPX-10634